Riboflavin biosynthesis in Streptomyces coryli

Class: Cofactor biosynthesis. Proteins placed by automatic annotation (unreviewed entries).

Sub-pathway: 2-hydroxy-3-oxobutyl phosphate from D-ribulose 5-phosphate
Step 1 of 1: 3,4-dihydroxy-2-butanone-4-phosphate synthase (EC 4.1.99.12). Genes: ribB (G5C51_03700, A0A6G4TSL3)
  D-ribulose 5-phosphate = (2S)-2-hydroxy-3-oxobutyl phosphate + formate + H(+) [RHEA:18457]

Sub-pathway: 5-amino-6-(D-ribitylamino)uracil from GTP
Step 2 of 4: diaminohydroxyphosphoribosylaminopyrimidine deaminase (EC 3.5.4.26); 5-amino-6-(5-phosphoribosylamino)uracil reductase (EC 1.1.1.193). Genes: ribD (G5C51_03715, A0A6G4TTA5)
  2,5-diamino-6-hydroxy-4-(5-phosphoribosylamino)-pyrimidine + H2O + H(+) = 5-amino-6-(5-phospho-D-ribosylamino)uracil + NH4(+) [RHEA:21868]
  5-amino-6-(5-phospho-D-ribitylamino)uracil + NADP(+) = 5-amino-6-(5-phospho-D-ribosylamino)uracil + NADPH + H(+) [RHEA:17845]

Sub-pathway: riboflavin from 2-hydroxy-3-oxobutyl phosphate and 5-amino-6-(D-ribitylamino)uracil
Step 1 of 2: 6,7-dimethyl-8-ribityllumazine synthase (EC 2.5.1.78). Genes: ribH (G5C51_15455, A0A6G4U231)
  (2S)-2-hydroxy-3-oxobutyl phosphate + 5-amino-6-(D-ribitylamino)uracil = 6,7-dimethyl-8-(1-D-ribityl)lumazine + phosphate + 2 H2O + H(+) [RHEA:26152]
